MapMan bin: Cytoskeleton organisation > cytoskeleton-plasma membrane-cell wall interface > microtubule - plasma membrane linkage regulator (IQD13)
Species: Brassica napus
Database: MapMan bin assignment (PLAZA 5.0)
Identifier: 20.6.2
Parent bin: Cytoskeleton organisation > cytoskeleton-plasma membrane-cell wall interface

Genes assigned to this bin (8):
- A05p03910
- C04p70680
- A09p52010
- C03p29080
- A03p24390
- C04p04640
- A04p32990
- C08p34690
